Chlorella Ohadii GEM (fayazsoleymani/c_ohadii_GEM): UMP biosynthesis II
Organism: Chlorella ohadii
5 reactions and 5 genes.
The model file names no subsystems; reactions are grouped by the subsystem or pathway that their identifiers have in BiGG, VMH, KEGG or MetaCyc, so a group may be only a fragment of its pathway.

1. aspartate transcarbamylase;aspartate carbamoyltransferase (ASPCARBTRANS-RXN), EC 2.1.3.2
   carbamoyl phosphate [cytoplasm] + L-aspartate [cytoplasm] + 5.67909e-06 prot_KAI7837626.1 [0] => N-carbamoyl-L-aspartate [cytoplasm] + phosphate [cytoplasm] + H+ [cytoplasm]
   Genes: KAI7835629.1

2. carbamoyl-phosphate synthetase;glutamine-dependent carbamoyl-phosphate synthase;carbamoyl-phosphate synthase (glutamine-hydrolysing);carbamoyl phosphate synthase;carbamoyl phosphate synthetase (arm_CARBPSYN-RXN), EC 6.3.5.5
   H2O [cytoplasm] + 2 ATP [cytoplasm] + L-glutamine [cytoplasm] + hydrogencarbonate [cytoplasm] => pmet_CARBPSYN-RXN [0]
   Genes: KAI7835730.1 and KAI7841584.1

3. orotate phosphoribosyltransferase (OROPRIBTRANS-RXN_r), EC 2.4.2.10
   orotate + 5-phospho-alpha-D-ribose 1-diphosphate => orotidine 5'-phosphate + diphosphate  (thylakoidPlastid)
   Genes: KAI7841353.1

4. orotidine-5'-phosphate decarboxylase;orotidine 5'-phosphate decarboxylase (OROTPDECARB-RXN), EC 4.1.1.23
   orotidine 5'-phosphate [thylakoidPlastid] + H+ [thylakoidPlastid] + 6.20961e-06 prot_KAI7838795.1 [0] => CO2 [thylakoidPlastid] + UMP [thylakoidPlastid]
   Genes: KAI7841353.1

5. dihydroorotase;dihydrooratase (DIHYDROOROT-RXN_r), EC 3.5.2.3
   H+ + N-carbamoyl-L-aspartate => (S)-dihydroorotate + H2O  (mitochondrion)
   Genes: KAI7841666.1

Genes: KAI7835629.1, KAI7841353.1, KAI7835730.1, KAI7841584.1, KAI7841666.1